EMBL GEMs Erythrobacter gangjinensis CGMCC1 15024: Central Metabolism
Organism: Erythrobacter gangjinensis CGMCC1 15024
3 reactions and 4 genes.
The model file names no subsystems; reactions are grouped by the subsystem or pathway that their identifiers have in BiGG, VMH, KEGG or MetaCyc, so a group may be only a fragment of its pathway.

- FAD + Glycerol 3-phosphate => Dihydroxyacetone phosphate + FADH2 in the cytosol. Glycerol-3-phosphate dehydrogenase (FAD) (EC 1.1.99.5), encoded by WP_071961170.1.
- Acetoacetate + Succinyl-CoA => Acetoacetyl-CoA + Succinate in the cytosol. 3-oxoacid CoA-transferase (Succinyl-CoA: acetoacetate) (EC 2.8.3.5), encoded by WP_047007079.1 or (WP_047007079.1 and WP_047007082.1).
- ATP + Phosphate + Pyruvate => AMP + H+ + Phosphoenolpyruvate + Diphosphate in the cytosol. Pyruvate,phosphate dikinase. (EC 2.7.9.1), encoded by WP_047005734.1.

Genes: WP_071961170.1, WP_047007079.1, WP_047007082.1, WP_047005734.1